Organism: Thermovibrio ammonificans HB-1. Proteins placed by automatic annotation (unreviewed entries).

Sub-pathway: 3-deoxy-D-manno-octulosonate from D-ribulose 5-phosphate
Step 2 of 3: 3-deoxy-8-phosphooctulonate synthase (EC 2.5.1.55). Genes: kdsA (Theam_1192, E8T2U7)
  D-arabinose 5-phosphate + phosphoenolpyruvate + H2O = 3-deoxy-alpha-D-manno-2-octulosonate-8-phosphate + phosphate [RHEA:14053]

Pathway: 3-deoxy-D-manno-octulosonate biosynthesis (carbohydrate biosynthesis) in Thermovibrio ammonificans HB-1.
